Histidine metabolism - Pseudomonas cavernae
KEGG pathway pcav00340
Organism: Pseudomonas cavernae (Prokaryotes > Bacteria > other Gammaproteobacteria > Pseudomonas)
The steps and any description are KEGG's general ones. This genome's genes are matched to them by orthology.
Only part of this genome's gene assignments is listed here.
Class: Metabolism > Amino acid metabolism

Histidine biosynthesis, PRPP => histidine (module M00026, complete in this genome):
1) 5-Phospho-alpha-D-ribose 1-diphosphate <=> 1-(5-Phospho-D-ribosyl)-ATP. 1-(5-Phospho-D-ribosyl)-ATP + Diphosphate <=> ATP + 5-Phospho-alpha-D-ribose 1-diphosphate (R01071, EC 2.4.2.17). Catalysed by ATP phosphoribosyltransferase: D3880_18485; ATP phosphoribosyltransferase regulatory subunit: D3880_01935.
2) 1-(5-Phospho-D-ribosyl)-ATP => Phosphoribosyl-AMP. 1-(5-Phospho-D-ribosyl)-ATP + H2O <=> Phosphoribosyl-AMP + Diphosphate (R04035, EC 3.6.1.31). Catalysed by phosphoribosyl-ATP pyrophosphohydrolase: D3880_20625.
3) Phosphoribosyl-AMP => 5-(5-Phospho-D-ribosylaminoformimino)-1-(5-phosphoribosyl)-imidazole-4-carboxamide. Phosphoribosyl-AMP + H2O <=> 5-(5-Phospho-D-ribosylaminoformimino)-1-(5-phosphoribosyl)-imidazole-4-carboxamide (R04037, EC 3.5.4.19). Catalysed by phosphoribosyl-AMP cyclohydrolase: hisI (D3880_20620).
4) 5-(5-Phospho-D-ribosylaminoformimino)-1-(5-phosphoribosyl)-imidazole-4-carboxamide <=> N-(5'-Phospho-D-1'-ribulosylformimino)-5-amino-1-(5''-phospho-D-ribosyl)-4-imidazolecarboxamide (R04640, EC 5.3.1.16). Catalysed by phosphoribosylformimino-5-aminoimidazole carboxamide ribotide isomerase: hisA (D3880_20820).
5) N-(5'-Phospho-D-1'-ribulosylformimino)-5-amino-1-(5''-phospho-D-ribosyl)-4-imidazolecarboxamide => D-erythro-1-(Imidazol-4-yl)glycerol 3-phosphate. N-(5'-Phospho-D-1'-ribulosylformimino)-5-amino-1-(5''-phospho-D-ribosyl)-4-imidazolecarboxamide + L-Glutamine <=> D-erythro-1-(Imidazol-4-yl)glycerol 3-phosphate + 1-(5'-Phosphoribosyl)-5-amino-4-imidazolecarboxamide + L-Glutamate (R04558, EC 4.3.2.10). Catalysed by imidazole glycerol-phosphate synthase subunit HisF: hisF (D3880_20815); imidazole glycerol-phosphate synthase subunit HisH: hisH (D3880_20830).
6) D-erythro-1-(Imidazol-4-yl)glycerol 3-phosphate => 3-(Imidazol-4-yl)-2-oxopropyl phosphate. D-erythro-1-(Imidazol-4-yl)glycerol 3-phosphate <=> 3-(Imidazol-4-yl)-2-oxopropyl phosphate + H2O (R03457, EC 4.2.1.19). Catalysed by imidazoleglycerol-phosphate dehydratase: hisB (D3880_20835).
7) 3-(Imidazol-4-yl)-2-oxopropyl phosphate <=> L-Histidinol phosphate. L-Histidinol phosphate + 2-Oxoglutarate <=> 3-(Imidazol-4-yl)-2-oxopropyl phosphate + L-Glutamate (R03243, EC 2.6.1.9). Catalysed by histidinol-phosphate aminotransferase: D3880_14865, D3880_18475.
8) L-Histidinol phosphate => L-Histidinol. L-Histidinol phosphate + H2O <=> L-Histidinol + Orthophosphate (R03013, EC 3.1.3.15). Catalysed by histidinol-phosphatase: D3880_01140, D3880_07455.
9) L-Histidinol => L-Histidinal. L-Histidinol + NAD+ <=> L-Histidinal + NADH + H+ (R03012, EC 1.1.1.23). Catalysed by histidinol dehydrogenase: hisD (D3880_18480).
10) L-Histidinal => L-Histidine. L-Histidinal + H2O + NAD+ <=> L-Histidine + NADH + H+ (R01163, EC 1.1.1.23). Catalysed by histidinol dehydrogenase: hisD.

Histidine degradation, histidine => N-formiminoglutamate => glutamate (module M00045, complete in this genome):
1) L-Histidine => Urocanate. L-Histidine <=> Urocanate + Ammonia (R01168, EC 4.3.1.3). Catalysed by histidine ammonia-lyase: hutH (D3880_12020), D3880_20385.
2) Urocanate => 4-Imidazolone-5-propanoate. 4-Imidazolone-5-propanoate <=> Urocanate + H2O (R02914, EC 4.2.1.49). Catalysed by urocanate hydratase: hutU (D3880_12025).
3) 4-Imidazolone-5-propanoate => N-Formimino-L-glutamate. 4-Imidazolone-5-propanoate + H2O <=> N-Formimino-L-glutamate (R02288, EC 3.5.2.7). Catalysed by imidazolonepropionase: D3880_12010.
4) N-Formimino-L-glutamate => N-Formyl-L-glutamate. N-Formimino-L-glutamate + H2O <=> N-Formyl-L-glutamate + Ammonia (R02286, EC 3.5.3.13). Catalysed by formimidoylglutamate deiminase: D3880_12060.
5) N-Formyl-L-glutamate => L-Glutamate. N-Formyl-L-glutamate + H2O <=> Formate + L-Glutamate (R00525, EC 3.5.1.68). Catalysed by N-formylglutamate deformylase: hutG (D3880_12005).

Further reactions:
L-Glutamate + L-Cysteine => gamma-L-Glutamyl-L-cysteine. ATP + L-Glutamate + L-Cysteine <=> ADP + Orthophosphate + gamma-L-Glutamyl-L-cysteine (R00894, EC 6.3.2.2). Catalysed by glutamate---cysteine ligase: D3880_21195.
L-Histidine => Hercynine. L-Histidine + 3 S-Adenosyl-L-methionine + H+ <=> Hercynine + 3 S-Adenosyl-L-homocysteine (R01169, EC 2.1.1.44). Catalysed by L-histidine Nalpha-methyltransferase: egtD (D3880_15910).
Imidazole-4-acetaldehyde => Imidazole-4-acetate. Imidazole-4-acetaldehyde + NAD+ + H2O <=> Imidazole-4-acetate + NADH + H+ (R04065, EC 1.2.1.3). Catalysed by aldehyde dehydrogenase (NAD+): D3880_08980.
N-Methylhistamine => Methylimidazole acetaldehyde. N-Methylhistamine + H2O + Oxygen <=> Methylimidazole acetaldehyde + Ammonia + Hydrogen peroxide (R04674, EC 1.4.3.4). Catalysed by monoamine oxidase: D3880_04615.

Modules complete in this genome:
Histidine biosynthesis, PRPP => histidine (M00026)
Histidine degradation, histidine => N-formiminoglutamate => glutamate (M00045)
